Organism: Mycolicibacterium diernhoferi. Proteins placed by automatic annotation (unreviewed entries).

Sub-pathway: glycine from L-serine
Step 1 of 1: glycine hydroxymethyltransferase (EC 2.1.2.1). Genes: glyA (CRI78_06620, A0A1Q4H9C3)
  (6R)-5,10-methylene-5,6,7,8-tetrahydrofolate + glycine + H2O = (6S)-5,6,7,8-tetrahydrofolate + L-serine [RHEA:15481]

Pathway: glycine biosynthesis (amino-acid biosynthesis) in Mycolicibacterium diernhoferi.
